A KEGG organism pathway
Organism: Exiguobacterium alkaliphilum (Prokaryotes > Bacteria > Bacilli > Exiguobacterium)
Genes are placed on KEGG's reference pathway by orthology. The organism may not use every step.

Reaction sequence 1
(1) Glycine + Lipoylprotein <=> [Protein]-S8-aminomethyldihydrolipoyllysine + CO2 (R03425, EC 1.4.4.2). Catalysed by glycine cleavage system P protein (glycine dehydrogenase) subunit 1: gcvPA (KB235_07775); glycine cleavage system P protein (glycine dehydrogenase) subunit 2: gcvPB (KB235_07780).
(2) [Protein]-S8-aminomethyldihydrolipoyllysine + Tetrahydrofolate <=> Dihydrolipoylprotein + 5,10-Methylenetetrahydrofolate + Ammonia (R04125, EC 2.1.2.10). Catalysed by glycine cleavage system T protein (aminomethyltransferase): gcvT (KB235_07770).
(3) Dihydrolipoylprotein => Lipoylprotein. Dihydrolipoylprotein + NAD+ <=> Lipoylprotein + NADH + H+ (R03815, EC 1.8.1.4). Catalysed by dihydrolipoyl dehydrogenase: lpdA (KB235_11485), lpdA (KB235_07910).
(4) From the substrate of step 2: Glycine + Tetrahydrofolate => Ammonia + 5,10-Methylenetetrahydrofolate. Glycine + Tetrahydrofolate + NAD+ <=> 5,10-Methylenetetrahydrofolate + Ammonia + CO2 + NADH + H+ (R01221, EC 1.4.1.27). Catalysed by glycine cleavage system P protein (glycine dehydrogenase) subunit 1: gcvPA; glycine cleavage system P protein (glycine dehydrogenase) subunit 2: gcvPB; dihydrolipoyl dehydrogenase: lpdA; glycine cleavage system T protein (aminomethyltransferase): gcvT; glycine cleavage system H protein: gcvH (KB235_06395).

Reaction sequence 2 (genes listed for only part of it)
(1) Betaine => N,N-Dimethylglycine. Reaction R13016. No gene is listed for this step.
(2) N,N-Dimethylglycine => Sarcosine. Reaction R01564 or R01565 or R13028. No gene is listed for this step.
(3) Sarcosine => Glycine. Sarcosine + H2O + Oxygen <=> Glycine + Formaldehyde + Hydrogen peroxide (R00610, EC 1.5.3.1). Catalysed by sarcosine oxidase: solA (KB235_01495).
(4) Glycine <=> L-Serine. 5,10-Methylenetetrahydrofolate + Glycine + H2O <=> Tetrahydrofolate + L-Serine (R00945, EC 2.1.2.1). Catalysed by glycine hydroxymethyltransferase: KB235_03895.
(5) L-Serine => Pyruvate. L-Serine <=> Pyruvate + Ammonia (R00220, EC 4.3.1.17). Catalysed by L-serine dehydratase: sdaAA (KB235_11025), sdaAB (KB235_11030).

Reaction sequence 3 (genes listed for only part of it)
(1) 3-Phospho-D-glycerate <=> 3-Phosphonooxypyruvate. 3-Phospho-D-glycerate + NAD+ <=> 3-Phosphonooxypyruvate + NADH + H+ (R01513, EC 1.1.1.95). Catalysed by D-3-phosphoglycerate dehydrogenase / 2-oxoglutarate reductase: KB235_07320.
(2) 3-Phosphonooxypyruvate <=> O-Phospho-L-serine. O-Phospho-L-serine + 2-Oxoglutarate <=> 3-Phosphonooxypyruvate + L-Glutamate (R04173, EC 2.6.1.52). Catalysed by phosphoserine aminotransferase: serC (KB235_07315).
(3) O-Phospho-L-serine => L-Serine. Reaction R00582. No gene is listed for this step.

Further reactions
- L-Aspartate => 4-Phospho-L-aspartate. ATP + L-Aspartate <=> ADP + 4-Phospho-L-aspartate (R00480, EC 2.7.2.4). Catalysed by aspartate kinase: KB235_14195.
- 4-Phospho-L-aspartate => L-Aspartate 4-semialdehyde. L-Aspartate 4-semialdehyde + Orthophosphate + NADP+ <=> 4-Phospho-L-aspartate + NADPH + H+ (R02291, EC 1.2.1.11). Catalysed by aspartate-semialdehyde dehydrogenase: KB235_14190.
- L-Cystathionine <=> L-Cysteine. L-Cystathionine + H2O <=> L-Cysteine + Ammonia + 2-Oxobutanoate (R01001, EC 4.4.1.1). Catalysed by cystathionine gamma-lyase / homocysteine desulfhydrase: KB235_07395.
- Glycine <=> L-2-Amino-3-oxobutanoic acid. Acetyl-CoA + Glycine <=> CoA + L-2-Amino-3-oxobutanoic acid (R00371, EC 2.3.1.29). Catalysed by glycine C-acetyltransferase: KB235_08320.
- L-Threonine => L-2-Amino-3-oxobutanoic acid. L-Threonine + NAD+ <=> L-2-Amino-3-oxobutanoic acid + NADH + H+ (R01465, EC 1.1.1.103). Catalysed by threonine 3-dehydrogenase: tdh (KB235_08315).
- L-Serine => Phosphatidylserine. CDP-diacylglycerol + L-Serine <=> CMP + Phosphatidylserine (R01800, EC 2.7.8.8). Catalysed by CDP-diacylglycerol---serine O-phosphatidyltransferase: pssA (KB235_12885).
- L-Serine => L-Tryptophan. L-Serine + Indoleglycerol phosphate <=> L-Tryptophan + D-Glyceraldehyde 3-phosphate + H2O (R02722, EC 4.2.1.20). Catalysed by tryptophan synthase alpha chain: trpA (KB235_03300); tryptophan synthase beta chain: trpB (KB235_03295).
- D-Glycerate => 2-Phospho-D-glycerate. D-Glycerate + ATP <=> 2-Phospho-D-glycerate + ADP (R08572, EC 2.7.1.165). Catalysed by glycerate 2-kinase: KB235_04070.
- 2-Phospho-D-glycerate <=> 3-Phospho-D-glycerate (R01518, EC 5.4.2.11, 5.4.2.12). Catalysed by 2,3-bisphosphoglycerate-dependent phosphoglycerate mutase: KB235_09250, KB235_01410; 2,3-bisphosphoglycerate-independent phosphoglycerate mutase: gpmI (KB235_06240).

The pathway described above: Glycine, serine and threonine metabolism - Exiguobacterium alkaliphilum
KEGG pathway eap00260
Class: Metabolism > Amino acid metabolism

Modules complete in this genome
- Glycine cleavage system (M00621)
